NAD(+) biosynthesis in Allobogoriella caseilytica

Class: Cofactor biosynthesis. Proteins placed by automatic annotation (unreviewed entries).

Sub-pathway: iminoaspartate from L-aspartate (oxidase route)
Step 1 of 1: L-aspartate oxidase (EC 1.4.3.16). Genes: EDD31_0069 (A0A3N2B9C2)
  L-aspartate + O2 = iminosuccinate + H2O2 [RHEA:25876]

Sub-pathway: nicotinate D-ribonucleotide from nicotinate
Step 1 of 1: nicotinate phosphoribosyltransferase (EC 6.3.4.21). Genes: EDD31_2195 (A0A3N2BEV9)
  5-phospho-alpha-D-ribose 1-diphosphate + nicotinate + ATP + H2O = nicotinate beta-D-ribonucleotide + ADP + phosphate + diphosphate [RHEA:36163]

Sub-pathway: quinolinate from iminoaspartate
Step 1 of 1: quinolinate synthase (EC 2.5.1.72). Genes: nadA (EDD31_0068, A0A3N2B910)
  iminosuccinate + dihydroxyacetone phosphate = quinolinate + phosphate + 2 H2O + H(+) [RHEA:25888]

Sub-pathway: nicotinate D-ribonucleotide from quinolinate
Step 1 of 1: nicotinate-nucleotide diphosphorylase (carboxylating) (EC 2.4.2.19). Genes: EDD31_0070 (A0A3N2B8X6)
  nicotinate beta-D-ribonucleotide + CO2 + diphosphate = quinolinate + 5-phospho-alpha-D-ribose 1-diphosphate + 2 H(+) [RHEA:12733]

Sub-pathway: deamido-NAD(+) from nicotinate D-ribonucleotide
Step 1 of 1: nicotinate-nucleotide adenylyltransferase (EC 2.7.7.18). Genes: nadD (EDD31_0223, A0A3N2B9W2)
  nicotinate beta-D-ribonucleotide + ATP + H(+) = deamido-NAD(+) + diphosphate [RHEA:22860]

Sub-pathway: NAD(+) from deamido-NAD(+) (L-Gln route)
Step 1 of 1: NAD(+) synthase (glutamine-hydrolyzing) (EC 6.3.5.1). Genes: nadE (EDD31_2597, A0A3N2BG11)
  deamido-NAD(+) + L-glutamine + ATP + H2O = L-glutamate + AMP + diphosphate + NAD(+) + H(+) [RHEA:24384]
